alpha-Linolenic acid metabolism in unclassified Sutterellaceae (metagenomic species pangenome msp_0617)
Subsystem of Gut microbiome atlas model msp_0617, a genome-scale metabolic model of unclassified Sutterellaceae (metagenomic species pangenome msp_0617). It holds 3 reactions.
The model file names no subsystems; reactions are grouped by the subsystem or pathway that their identifiers have in BiGG, VMH, KEGG or MetaCyc, so a group may be only a fragment of its pathway.

reaction | equation | compartment | EC | gene rule | PMID
rxn07679 | H2O + trans-2-Enoyl-OPC8-CoA → 3-Hydroxy-OPC8-CoA | cytosol | 4.2.1.17, 4.2.1.74 | - | -
rxn07683 | H2O + trans-2-Enoyl-OPC6-CoA → 3-Hydroxy-OPC6-CoA | cytosol | 4.2.1.17, 4.2.1.74 | - | -
rxn07687 | H2O + trans-2-Enoyl-OPC4-CoA → 3-Hydroxy-OPC4-CoA | cytosol | 4.2.1.17, 4.2.1.74 | - | -